Target: Fam170b
Organism: Rattus norvegicus (translated from human by orthology)
Evidence: text mining, prediction, high-throughput screens or automatic expansion of pathway diagrams; not curated as such by hand
Identifier: D3ZLX4

Text-mined or predicted regulation:
1. Transcription factors without a cited paper, each regulates transcription of Fam170b: A6IHU9, Fos [PAZAR, DoRothEA confidence D]